Organism: Actinophytocola xinjiangensis. Proteins placed by automatic annotation (unreviewed entries).

Sub-pathway: CO(2) and formate from oxalate
Step 1 of 2: formyl-CoA transferase (EC 2.8.3.16). Genes: frc (BLA60_41190, A0A7Z0WDC5)
  formyl-CoA + oxalate = oxalyl-CoA + formate [RHEA:16545]

Pathway: oxalate degradation (metabolic intermediate degradation) in Actinophytocola xinjiangensis.
